Galactose metabolism in Sphingomonas paeninsulae

Class: Carbohydrate metabolism. Proteins placed by automatic annotation (unreviewed entries).

Member: UDP-glucose 4-epimerase (EC 5.1.3.2). Genes: galE (D3Y57_10305, A0A494TG63)
  UDP-alpha-D-glucose = UDP-alpha-D-galactose [RHEA:22168]
